A KEGG organism pathway
Organism: Pseudoxanthomonas mexicana (Prokaryotes > Bacteria > other Gammaproteobacteria > Pseudoxanthomonas)
Projected from a reference pathway through KEGG orthologs, so not all of it need apply to this organism.

## Reactions
  Succinate semialdehyde => Succinate. Succinate semialdehyde + NAD+ + H2O <=> Succinate + NADH + H+ (R00713, EC 1.2.1.16). Catalysed by succinate-semialdehyde dehydrogenase / glutarate-semialdehyde dehydrogenase: H4W19_01115.
  Succinate semialdehyde => Succinate. Succinate semialdehyde + NADP+ + H2O <=> Succinate + NADPH + H+ (R00714, EC 1.2.1.16, 1.2.1.79). Catalysed by succinate-semialdehyde dehydrogenase / glutarate-semialdehyde dehydrogenase: H4W19_01115.
  L-Glutamate <=> Ammonia + 2-Oxoglutarate. L-Glutamate + NAD+ + H2O <=> 2-Oxoglutarate + Ammonia + NADH + H+ (R00243, EC 1.4.1.2). Catalysed by glutamate dehydrogenase: H4W19_03260.
  L-Glutamate <=> Ammonia + 2-Oxoglutarate. L-Glutamate + NADP+ + H2O <=> 2-Oxoglutarate + Ammonia + NADPH + H+ (R00248, EC 1.4.1.13). Catalysed by glutamate synthase (NADPH) large chain: gltB (H4W19_12940); glutamate synthase (NADPH) small chain: H4W19_12945.
  L-Glutamine + 2-Oxoglutarate => L-Glutamate. 2 L-Glutamate + NADP+ <=> L-Glutamine + 2-Oxoglutarate + NADPH + H+ (R00114, EC 1.4.1.13). Catalysed by glutamate synthase (NADPH) large chain: gltB; glutamate synthase (NADPH) small chain: H4W19_12945.
  L-Glutamate => L-Glutamine. ATP + L-Glutamate + Ammonia <=> ADP + Orthophosphate + L-Glutamine (R00253, EC 6.3.1.2). Catalysed by glutamine synthetase: glnA (H4W19_13710), H4W19_01070, H4W19_01080.
  L-Glutamine => Ammonia + L-Glutamate. L-Glutamine + H2O <=> L-Glutamate + Ammonia (R00256, EC 6.3.5.5). Catalysed by carbamoyl-phosphate synthase large subunit: carB (H4W19_03550); carbamoyl-phosphate synthase small subunit: carA (H4W19_03545).
  L-Glutamine => Carbamoyl phosphate. 2 ATP + L-Glutamine + HCO3- + H2O <=> 2 ADP + Orthophosphate + L-Glutamate + Carbamoyl phosphate (R00575, EC 6.3.5.5). Catalysed by carbamoyl-phosphate synthase large subunit: carB; carbamoyl-phosphate synthase small subunit: carA.
  2-Oxoglutaramate => 2-Oxoglutarate. 2-Oxoglutaramate + H2O <=> 2-Oxoglutarate + Ammonia (R00269, EC 3.5.1.3). Catalysed by omega-amidase: H4W19_06345.
  L-Glutamine => D-Glucosamine 6-phosphate. L-Glutamine + D-Fructose 6-phosphate <=> L-Glutamate + D-Glucosamine 6-phosphate (R00768, EC 2.6.1.16). Catalysed by glutamine---fructose-6-phosphate transaminase (isomerizing): glmS (H4W19_11495), H4W19_14205.
  L-Glutamine => 5-Phosphoribosylamine. 5-Phosphoribosylamine + Diphosphate + L-Glutamate <=> L-Glutamine + 5-Phospho-alpha-D-ribose 1-diphosphate + H2O (R01072, EC 2.4.2.14). Catalysed by amidophosphoribosyltransferase: purF (H4W19_18310).
  (S)-1-Pyrroline-5-carboxylate <=> L-Glutamate. (S)-1-Pyrroline-5-carboxylate + NAD+ + 2 H2O <=> L-Glutamate + NADH + H+ (R00707, EC 1.2.1.88). Catalysed by RHH-type transcriptional regulator, proline utilization regulon repressor / proline dehydrogenase / delta 1-pyrroline-5-carboxylate dehydrogenase: putA (H4W19_14035).
  (S)-1-Pyrroline-5-carboxylate <=> L-Glutamate. (S)-1-Pyrroline-5-carboxylate + NADP+ + 2 H2O <=> L-Glutamate + NADPH + H+ (R00708, EC 1.2.1.88). Catalysed by RHH-type transcriptional regulator, proline utilization regulon repressor / proline dehydrogenase / delta 1-pyrroline-5-carboxylate dehydrogenase: putA.
  L-Alanine <=> Pyruvate. L-Alanine + 2-Oxoglutarate <=> Pyruvate + L-Glutamate (R00258, EC 2.6.1.2). Catalysed by alanine-synthesizing transaminase: H4W19_14450.
  Pyruvate => L-Alanine. L-Alanine + NAD+ + H2O <=> Pyruvate + Ammonia + NADH + H+ (R00396, EC 1.4.1.1). Catalysed by alanine dehydrogenase: ald (H4W19_01030).
  2-Oxosuccinamate => Oxaloacetate. 2-Oxosuccinamate + H2O <=> Oxaloacetate + Ammonia (R00348, EC 3.5.1.3). Catalysed by omega-amidase: H4W19_06345.
  L-Aspartate <=> Oxaloacetate. L-Aspartate + 2-Oxoglutarate <=> Oxaloacetate + L-Glutamate (R00355, EC 2.6.1.1). Catalysed by aspartate aminotransferase: H4W19_18125.
  L-Aspartate => Oxaloacetate. L-Aspartate + H2O + Oxygen <=> Oxaloacetate + Ammonia + Hydrogen peroxide (R00357, EC 1.4.3.16). Catalysed by L-aspartate oxidase: H4W19_03920.
  L-Asparagine => L-Aspartate. L-Asparagine + H2O <=> L-Aspartate + Ammonia (R00485, EC 3.5.1.1). Catalysed by L-asparaginase: H4W19_17760; L-asparaginase / beta-aspartyl-peptidase: H4W19_11900, H4W19_17395.
  L-Aspartate <=> L-Asparagine. ATP + L-Aspartate + L-Glutamine + H2O <=> AMP + Diphosphate + L-Asparagine + L-Glutamate (R00578, EC 6.3.5.4). Catalysed by asparagine synthase (glutamine-hydrolysing): asnB (H4W19_07275), asnB (H4W19_07725).
  L-Aspartate => N6-(1,2-Dicarboxyethyl)-AMP. GTP + IMP + L-Aspartate <=> GDP + Orthophosphate + N6-(1,2-Dicarboxyethyl)-AMP (R01135, EC 6.3.4.4). Catalysed by adenylosuccinate synthase: H4W19_00660, H4W19_01580.
  N6-(1,2-Dicarboxyethyl)-AMP => Fumarate. N6-(1,2-Dicarboxyethyl)-AMP <=> Fumarate + AMP (R01083, EC 4.3.2.2). Catalysed by adenylosuccinate lyase: purB (H4W19_03115).
  L-Aspartate => N-Carbamoyl-L-aspartate. Carbamoyl phosphate + L-Aspartate <=> Orthophosphate + N-Carbamoyl-L-aspartate (R01397, EC 2.1.3.2). Catalysed by aspartate carbamoyltransferase catalytic subunit: H4W19_09000.
  L-Aspartate => N-(L-Arginino)succinate. ATP + L-Citrulline + L-Aspartate <=> AMP + Diphosphate + N-(L-Arginino)succinate (R01954, EC 6.3.4.5). Catalysed by argininosuccinate synthase: H4W19_02435.
  N-(L-Arginino)succinate => Fumarate. N-(L-Arginino)succinate <=> Fumarate + L-Arginine (R01086, EC 4.3.2.1). Catalysed by argininosuccinate lyase: argH (H4W19_02460).

The pathway described above: Alanine, aspartate and glutamate metabolism - Pseudoxanthomonas mexicana
KEGG pathway pmex00250
Class: Metabolism > Amino acid metabolism
